Oxidative phosphorylation - Deefgea tanakiae
KEGG pathway dtk00190
Organism: Deefgea tanakiae (Prokaryotes > Bacteria > Betaproteobacteria > Deefgea)
Projected from a reference pathway through KEGG orthologs, so not all of it need apply to this organism.
Class: Metabolism > Energy metabolism

Reactions
  Succinate + Quinone => Fumarate + Hydroquinone. Quinone + Succinate <=> Hydroquinone + Fumarate (R02164, EC 1.3.5.1). Catalysed by succinate dehydrogenase flavoprotein subunit: sdhA (K4H28_05640); succinate dehydrogenase iron-sulfur subunit: K4H28_05645; succinate dehydrogenase cytochrome b subunit: sdhC (K4H28_05630); succinate dehydrogenase membrane anchor subunit: sdhD (K4H28_05635).
  Ubiquinone + NADH + H+ => Ubiquinol + NAD+. Ubiquinone + NADH + H+ + 4 H+ <=> Ubiquinol + NAD+ + 4 H+ (R11945, EC 7.1.1.2). Catalysed by NADH-quinone oxidoreductase subunit A: K4H28_04235; NADH-quinone oxidoreductase subunit B: K4H28_04240; NADH-quinone oxidoreductase subunit C: K4H28_04245; NADH-quinone oxidoreductase subunit D: K4H28_04250; NADH-quinone oxidoreductase subunit E: nuoE (K4H28_04255); NADH-quinone oxidoreductase subunit F: nuoF (K4H28_04260); NADH-quinone oxidoreductase subunit G: nuoG (K4H28_04265); NADH-quinone oxidoreductase subunit H: nuoH (K4H28_04270); NADH-quinone oxidoreductase subunit I: nuoI (K4H28_04275); NADH-quinone oxidoreductase subunit J: K4H28_04280; NADH-quinone oxidoreductase subunit K: nuoK (K4H28_04285); NADH-quinone oxidoreductase subunit L: nuoL (K4H28_04290); NADH-quinone oxidoreductase subunit M: K4H28_04295; NADH-quinone oxidoreductase subunit N: nuoN (K4H28_04300).

Other genes on the map
  K4H28_03895: NAD(P)/FAD-dependent oxidoreductase [K03885; EC 1.6.5.9]
  petA (K4H28_02640): ubiquinol-cytochrome c reductase iron-sulfur subunit [K00411; EC 7.1.1.8]
  K4H28_02635: cytochrome bc complex cytochrome b subunit [K00412]
  K4H28_02630: cytochrome c1 [K00413]
  cyoE (K4H28_13755): heme o synthase [K02257; EC 2.5.1.141]
  K4H28_13780: cytochrome c oxidase subunit 3 [K02276; EC 7.1.1.9]
  ctaD (K4H28_13795): cytochrome c oxidase subunit I [K02274; EC 7.1.1.9]
  coxB (K4H28_13800): cytochrome c oxidase subunit II [K02275; EC 7.1.1.9]
  K4H28_13760: COX15/CtaA family protein [K02259; EC 1.17.99.9]
  ccoN (K4H28_06965): cytochrome-c oxidase, cbb3-type subunit I [K00404; EC 7.1.1.9]
  ccoO (K4H28_06970): cytochrome-c oxidase, cbb3-type subunit II [K00405]
  K4H28_06975: cbb3-type cytochrome c oxidase subunit 3 [K00407]
  ccoP (K4H28_06980): cytochrome-c oxidase, cbb3-type subunit III [K00406]
  K4H28_04750: cytochrome ubiquinol oxidase subunit I [K00425; EC 7.1.1.7]
  K4H28_04745: cytochrome d ubiquinol oxidase subunit II [K00426; EC 7.1.1.7]
  K4H28_06925: c-type cytochrome [K08738]
  K4H28_14705: c-type cytochrome [K08738]
  atpA (K4H28_15515): F0F1 ATP synthase subunit alpha [K02111; EC 7.1.2.2, 7.2.2.1]
  atpD (K4H28_15525): F0F1 ATP synthase subunit beta [K02112; EC 7.1.2.2, 7.2.2.1]
  atpG (K4H28_15520): F0F1 ATP synthase subunit gamma [K02115]
  K4H28_15510: F0F1 ATP synthase subunit delta [K02113]
  K4H28_15530: F0F1 ATP synthase subunit epsilon [K02114]
  atpB (K4H28_15495): F0F1 ATP synthase subunit A [K02108]
  K4H28_15505: F0F1 ATP synthase subunit B [K02109]
  atpE (K4H28_15500): F0F1 ATP synthase subunit C [K02110]
  ppa (K4H28_09875): inorganic diphosphatase [K01507; EC 3.6.1.1]
  ppk1 (K4H28_15560): polyphosphate kinase 1 [K00937; EC 2.7.4.1]

Modules complete in this genome
  Cytochrome c oxidase, cbb3-type (M00156)
  NADH:quinone oxidoreductase, prokaryotes (M00144)
  Succinate dehydrogenase, prokaryotes (M00149)
  Cytochrome bc1 complex respiratory unit (M00151)
  Cytochrome c oxidase, prokaryotes (M00155)
  F-type ATPase, prokaryotes and chloroplasts (M00157)
